AGORA2 Fusobacterium necrophorum subsp funduliforme Fnf 1007: Vitamin A metabolism
Organism: Fusobacterium necrophorum subsp funduliforme Fnf 1007
4 reactions and 4 genes.

- Nicotinamide adenine dinucleotide + All-trans-Retinol <-> proton + Nicotinamide adenine dinucleotide - reduced + All-trans-Retinal in the cytosol. Retinol Dehydrogenase (All-Trans) (EC 1.1.1.1, 1.1.1.105), encoded by HMPREF1127_RS00585.
- All-trans-Retinol <-> 11-cis-retinol in the cytosol. Retinol Isomerase (11-Cis) (EC 5.2.1.7), encoded by WP_027131674.1.
- Palmitoyl-CoA (n-C16:0CoA) + 11-cis-retinol <-> 11-Cis-Retinyl-Palmitate + Coenzyme A in the cytosol. Long-Chain-Alcohol O-Fatty-Acyltransferase (EC 2.3.1.75, 2.3.1.76, 2.3.1.135), encoded by WP_005955496.1 or HMPREF1127_RS06245.
- Acyl coenzyme A + All-trans-Retinol <-> Retinyl Ester + Coenzyme A + proton in the cytosol. Acyl-CoA:retinol O-acyltransferase, encoded by HMPREF1127_RS06245 or WP_005955496.1.

Genes: WP_005955496.1, HMPREF1127_RS06245, HMPREF1127_RS00585, WP_027131674.1